L-histidine biosynthesis in Acidianus infernus

Class: Amino-acid biosynthesis. Proteins placed by automatic annotation (unreviewed entries).

Sub-pathway: L-histidine from 5-phospho-alpha-D-ribose 1-diphosphate
Step 1 of 9: ATP phosphoribosyltransferase (EC 2.4.2.17). Genes: hisG (D1867_02460, A0A6A9QA96)
  1-(5-phospho-beta-D-ribosyl)-ATP + diphosphate = 5-phospho-alpha-D-ribose 1-diphosphate + ATP [RHEA:18473]
Step 2 of 9: phosphoribosyl-ATP diphosphatase (EC 3.6.1.31). Genes: hisE (D1867_02485, A0A6A9QFZ4)
  1-(5-phospho-beta-D-ribosyl)-ATP + H2O = 1-(5-phospho-beta-D-ribosyl)-5'-AMP + diphosphate + H(+) [RHEA:22828]
Step 3 of 9: phosphoribosyl-AMP cyclohydrolase (EC 3.5.4.19). Genes: hisI (D1867_02495, A0A6A9QJS9)
  1-(5-phospho-beta-D-ribosyl)-5'-AMP + H2O = 1-(5-phospho-beta-D-ribosyl)-5-[(5-phospho-beta-D-ribosylamino)methylideneamino]imidazole-4-carboxamide [RHEA:20049]
Step 5 of 9: imidazole glycerol-phosphate synthase (EC 4.3.2.10). Genes: hisF (D1867_02475, A0A6A9QDE0)
  5-[(5-phospho-1-deoxy-D-ribulos-1-ylimino)methylamino]-1-(5-phospho-beta-D-ribosyl)imidazole-4-carboxamide + L-glutamine = D-erythro-1-(imidazol-4-yl)glycerol 3-phosphate + 5-amino-1-(5-phospho-beta-D-ribosyl)imidazole-4-carboxamide + L-glutamate + H(+) [RHEA:24793]
Step 5 of 9: imidazole glycerol-phosphate synthase (EC 4.3.2.10); glutaminase (EC 3.5.1.2). Genes: hisH (D1867_02490, A0A6A9QLM8)
  5-[(5-phospho-1-deoxy-D-ribulos-1-ylimino)methylamino]-1-(5-phospho-beta-D-ribosyl)imidazole-4-carboxamide + L-glutamine = D-erythro-1-(imidazol-4-yl)glycerol 3-phosphate + 5-amino-1-(5-phospho-beta-D-ribosyl)imidazole-4-carboxamide + L-glutamate + H(+) [RHEA:24793]
  L-glutamine + H2O = L-glutamate + NH4(+) [RHEA:15889]
Step 6 of 9: imidazoleglycerol-phosphate dehydratase (EC 4.2.1.19). Genes: hisBd (D1867_02470, A0A6A9QED6)
  D-erythro-1-(imidazol-4-yl)glycerol 3-phosphate = 3-(imidazol-4-yl)-2-oxopropyl phosphate + H2O [RHEA:11040]
Step 9 of 9: histidinol dehydrogenase (EC 1.1.1.23). Genes: hisD (D1867_02480, A0A6A9QCU3)
  L-histidinol + 2 NAD(+) + H2O = L-histidine + 2 NADH + 3 H(+) [RHEA:20641]
